Pyruvate oxidation in Furfurilactobacillus rossiae L1

Genome GCF_013394005.1 (Bacilli); 3 of 10 orthologous groups present.

- AcoB, Pyruvate/2-oxoglutarate/acetoin dehydrogenase complex, dehydrogenase (E1) component, beta subunit (COG0022; EC 1.2.4.1): LROSL1_RS07615 (WP_017262044.1, 325 aa)
- AceF, Pyruvate/2-oxoglutarate dehydrogenase complex, dihydrolipoamide acyltransferase (E2) component (COG0508; EC 2.3.1.12): LROSL1_RS07610 (WP_178914237.1, 445 aa)
- AcoA, TPP-dependent pyruvate or acetoin dehydrogenase subunit alpha (COG1071; EC 1.2.4.1): LROSL1_RS07620 (WP_178914238.1, 372 aa)
Not found in this genome: PorA (COG0674), PorB (COG1013), PorG (COG1014), PorD (COG1144), PflD (COG1882), AceE (COG2609), PDC1 (COG3961)
